# Pyruvate metabolism - Nicotiana tabacum (common tobacco)
KEGG pathway nta00620
Organism: Nicotiana tabacum (common tobacco) (Eukaryotes > Plants > Eudicots > Nightshade family)
Projected from a reference pathway through KEGG orthologs, so not all of it need apply to this organism.
Class: Metabolism > Carbohydrate metabolism

C4-dicarboxylic acid cycle, NADP - malic enzyme type (module M00172, complete in this genome)
(1) Phosphoenolpyruvate => Oxaloacetate. Orthophosphate + Oxaloacetate <=> H2O + Phosphoenolpyruvate + CO2 (R00345, EC 4.1.1.31). Catalysed by phosphoenolpyruvate carboxylase: PEPC (107777405), 107799672, 107825450, 107807412, 107763355, 107762239, 107798381, 107830003, 107759530, 107830408.
(2) Oxaloacetate <=> (S)-Malate. (S)-Malate + NADP+ <=> Oxaloacetate + NADPH + H+ (R00343, EC 1.1.1.82). Catalysed by malate dehydrogenase (NADP+): 107778629, 107769200, chMDH (107776723).
(3) (S)-Malate <=> Pyruvate + CO2. (S)-Malate + NADP+ <=> Pyruvate + CO2 + NADPH + H+ (R00216, EC 1.1.1.40). Catalysed by malate dehydrogenase (oxaloacetate-decarboxylating)(NADP+): 107772805, 107765028, 107778847, 107804419, 107820287, 107828338, 107832374.
(4) Pyruvate <=> Phosphoenolpyruvate. ATP + Pyruvate + Orthophosphate <=> AMP + Phosphoenolpyruvate + Diphosphate (R00206, EC 2.7.9.1). Catalysed by pyruvate, orthophosphate dikinase: 107776231, 107780718.

Pyruvate oxidation, pyruvate => acetyl-CoA (module M00307, complete in this genome)
(1) Pyruvate + Thiamin diphosphate => 2-(alpha-Hydroxyethyl)thiamine diphosphate. Pyruvate + Thiamin diphosphate <=> 2-(alpha-Hydroxyethyl)thiamine diphosphate + CO2 (R00014, EC 1.2.4.1). Catalysed by pyruvate dehydrogenase E1 component subunit alpha: 107770390, 107760137, 107799031, 107760338, 107797927, 107814677, 107825096, 107798513; pyruvate dehydrogenase E1 component subunit beta: 107795071, 107830854, 107763479, 107797637, 107831547, 107820994, 107797920, 107818291, 107815578, 107803873.
(2) 2-(alpha-Hydroxyethyl)thiamine diphosphate + Enzyme N6-(lipoyl)lysine <=> [Dihydrolipoyllysine-residue acetyltransferase] S-acetyldihydrolipoyllysine + Thiamin diphosphate (R03270, EC 1.2.4.1). Catalysed by pyruvate dehydrogenase E1 component subunit alpha: 107770390, 107760137, 107799031, 107760338, 107797927, 107814677, 107825096, 107798513; pyruvate dehydrogenase E1 component subunit beta: 107795071, 107830854, 107763479, 107797637, 107831547, 107820994, 107797920, 107818291, 107815578, 107803873.
(3) [Dihydrolipoyllysine-residue acetyltransferase] S-acetyldihydrolipoyllysine <=> Acetyl-CoA + Enzyme N6-(dihydrolipoyl)lysine. Acetyl-CoA + Enzyme N6-(dihydrolipoyl)lysine <=> CoA + [Dihydrolipoyllysine-residue acetyltransferase] S-acetyldihydrolipoyllysine (R02569, EC 2.3.1.12). Catalysed by pyruvate dehydrogenase E2 component (dihydrolipoyllysine-residue acetyltransferase): 107813986, 107764742, 107817385, 107802375, 107827422, 107817052, 107772318, 107797489, 107768212, 107788125, 107809523.
Alternative to steps 1-3: Pyruvate => Acetyl-CoA. Pyruvate + CoA + NAD+ <=> Acetyl-CoA + CO2 + NADH + H+ (R00209, EC 1.2.1.104). Catalysed by pyruvate dehydrogenase E1 component subunit alpha: 107770390, 107760137, 107799031, 107760338, 107797927, 107814677, 107825096, 107798513; pyruvate dehydrogenase E1 component subunit beta: 107795071, 107830854, 107763479, 107797637, 107831547, 107820994, 107797920, 107818291, 107815578, 107803873; dihydrolipoyl dehydrogenase: 107813704, 107821052, 107802918, 107794842, 107783795, 107823550, 107782283, 107803150, 107816379; pyruvate dehydrogenase E2 component (dihydrolipoyllysine-residue acetyltransferase): 107813986, 107764742, 107817385, 107802375, 107827422, 107817052, 107772318, 107797489, 107768212, 107788125, 107809523.
(4) Enzyme N6-(dihydrolipoyl)lysine <=> Enzyme N6-(lipoyl)lysine. Enzyme N6-(dihydrolipoyl)lysine + NAD+ <=> Enzyme N6-(lipoyl)lysine + NADH + H+ (R07618, EC 1.8.1.4). Catalysed by dihydrolipoyl dehydrogenase: 107813704, 107821052, 107802918, 107794842, 107783795, 107823550, 107782283, 107803150, 107816379.

Further reactions
Oxaloacetate <=> (S)-Malate. (S)-Malate + NAD+ <=> Oxaloacetate + NADH + H+ (R00342, EC 1.1.1.37). Catalysed by malate dehydrogenase: 107763505, 107810010, NtRed-2 (107772922), 107817292, 107773752, 107823900; malate dehydrogenase: 107775935, 107791360, 107791114, 107787080, 107820966, 107788327, 107780752, gMDH (107804686), 107797501, 107821463, 107795174, 107783258.
Phosphoenolpyruvate => Pyruvate. ATP + Pyruvate <=> ADP + Phosphoenolpyruvate (R00200, EC 2.7.1.40). Catalysed by pyruvate kinase: 107787533, PKTL7 (107822892), 107782907, 107778911, PK (107797877), 107818508, 107773422, 107827388, 107799668, 107761670, 107824278, 107820699, 107794535, 107803077, 107830802, 107783505, 107807979, 107777547, 107803087, 107821513, 107830388.
Acetyl phosphate => Acetate. Acetyl phosphate + H2O <=> Acetate + Orthophosphate (R00317, EC 3.6.1.7). Catalysed by acylphosphatase: 107804412, 107804414, 107823812.
Acetate <=> Acetyl adenylate. ATP + Acetate <=> Diphosphate + Acetyl adenylate (R00316, EC 6.2.1.1). Catalysed by acetyl-CoA synthetase: 107826681, 107773513, 107818723, 107763835; acetate/butyrate---CoA ligase: 107791229, 107763644, 107787646, 107806807, 107809019.
Acetyl adenylate <=> Acetyl-CoA. Acetyl adenylate + CoA <=> AMP + Acetyl-CoA (R00236, EC 6.2.1.1). Catalysed by acetyl-CoA synthetase: 107826681, 107773513, 107818723, 107763835; acetate/butyrate---CoA ligase: 107791229, 107763644, 107787646, 107806807, 107809019.
Acetyl-CoA => Acetoacetyl-CoA. 2 Acetyl-CoA <=> CoA + Acetoacetyl-CoA (R00238, EC 2.3.1.9). Catalysed by acetyl-CoA C-acetyltransferase: 107765596, 107797603, 107819057, 107819092, AACT2 (107809709).
Acetyl-CoA => (S)-Malate. (S)-Malate + CoA <=> Acetyl-CoA + H2O + Glyoxylate (R00472, EC 2.3.3.9). Catalysed by malate synthase: 107787412, 107761798.
(S)-Malate <=> Pyruvate. (S)-Malate + NAD+ <=> Pyruvate + CO2 + NADH + H+ (R00214, EC 1.1.1.39). Catalysed by malate dehydrogenase (decarboxylating): 107810978, 107775826, 107805341, 107796436, 107806354.
Acetyl-CoA => Malonyl-CoA. ATP + Acetyl-CoA + HCO3- <=> ADP + Orthophosphate + Malonyl-CoA (R00742, EC 6.4.1.2). Catalysed by acetyl-CoA carboxylase, biotin carboxylase subunit: 107826689, ACC (107802092); acetyl-CoA carboxylase carboxyl transferase subunit alpha: 107785788, 107789406, 107784825, 107826042; acetyl-CoA carboxylase carboxyl transferase subunit beta: accD (800510); acetyl-CoA carboxylase biotin carboxyl carrier protein: 107808419, 107799007, 107765648, 107802076, 107824113, 107788710; acetyl-CoA carboxylase / biotin carboxylase 1: 107789614, 107793469.
Acetyl-CoA => alpha-Isopropylmalate. alpha-Isopropylmalate + CoA <=> Acetyl-CoA + 3-Methyl-2-oxobutanoic acid + H2O (R01213, EC 2.3.3.13). Catalysed by 2-isopropylmalate synthase: 107760648, 107791752, 107822963, 107772561, 107808199, 107771263.
(R)-Lactate => Pyruvate. (R)-Lactate + 2 Ferricytochrome c <=> Pyruvate + 2 Ferrocytochrome c + 2 H+ (R00197, EC 1.1.2.4). Catalysed by D-lactate dehydrogenase (cytochrome): 107820531, 107812463, 107808992.
Oxaloacetate <=> Phosphoenolpyruvate. ATP + Oxaloacetate <=> ADP + Phosphoenolpyruvate + CO2 (R00341, EC 4.1.1.49). Catalysed by phosphoenolpyruvate carboxykinase (ATP): 107776000, 107761446, 107805694.
Phosphoenolpyruvate => Pyruvate. Nucleoside triphosphate + Pyruvate <=> NDP + Phosphoenolpyruvate (R02320, EC 2.7.1.40). Catalysed by pyruvate kinase: 107787533, PKTL7, 107782907, 107778911, PK, 107818508, 107773422, 107827388, 107799668, 107761670, 107824278, 107820699, 107794535, 107803077, 107830802, 107783505, 107807979, 107777547, 107803087, 107821513, 107830388.
(S)-Malate <=> Fumarate. (S)-Malate <=> Fumarate + H2O (R01082, EC 4.2.1.2). Catalysed by fumarate hydratase, class II: 107824431, 107776946, 107794640.
(S)-Lactate <=> Pyruvate. (S)-Lactate + NAD+ <=> Pyruvate + NADH + H+ (R00703, EC 1.1.1.27). Catalysed by L-lactate dehydrogenase: 107806030, 107780728, 107764593, 107803141.
Ethanol <=> Acetaldehyde. Ethanol + NADP+ <=> Acetaldehyde + NADPH + H+ (R00746, EC 1.1.1.2). Catalysed by alcohol dehydrogenase (NADP+): 107767146, 107784687, 107798988, 107795448, 107824577.
Acetaldehyde <=> Acetate. Acetaldehyde + NAD+ + H2O <=> Acetate + NADH + H+ (R00710, EC 1.2.1.3). Catalysed by aldehyde dehydrogenase (NAD+): 107764230, 107782067, 107802760, 107823625, 107801292, 107783944, 107801557, 107797234, 107794974, 107766867, 107777569; aldehyde dehydrogenase family 7 member A1: 107816273, 107796971.
Ethanol <=> Acetaldehyde. Ethanol + NAD+ <=> Acetaldehyde + NADH + H+ (R00754, EC 1.1.1.1). Catalysed by alcohol dehydrogenase: 107765740, 107787411, 107812917, 107827847; S-(hydroxymethyl)glutathione dehydrogenase / alcohol dehydrogenase: 107829745, 107812182, 107796670, 107777450, 107800476, 107791841, 107795210, 107788903; alcohol dehydrogenase class-P: 107765740, 107787411, 107812917, 107827847, adh (107820706), 107830380, 107772756, 107812165.
(R)-S-Lactoylglutathione => (R)-Lactate. (R)-S-Lactoylglutathione + H2O <=> Glutathione + (R)-Lactate (R01736, EC 3.1.2.6). Catalysed by hydroxyacylglutathione hydrolase: 107784170, 107763231, 107828289, 107831370, 107812374.
Methylglyoxal => (R)-Lactate. (R)-Lactate <=> Methylglyoxal + H2O (R09796, EC 4.2.1.130). Catalysed by D-lactate dehydratase: 107790977, 107783336.
(R)-S-Lactoylglutathione <=> Methylglyoxal. (R)-S-Lactoylglutathione <=> Glutathione + Methylglyoxal (R02530, EC 4.4.1.5). Catalysed by lactoylglutathione lyase: 107767887, 107794120, 107828196, 107816579, 107798087, 107764558, 107813142, 107782965, 107769364, 107805164.

Compounds on the reference map, across all species
Pyruvate; Acetyl-CoA; Acetate; Oxaloacetate; Succinate; Formate; Thiamin diphosphate; Phosphoenolpyruvate; Malonyl-CoA; Acetaldehyde; Fumarate; (S)-Malate; (S)-Lactate; Acetyl phosphate; (R)-Lactate; Acetoacetyl-CoA; (S)-Lactaldehyde; Ethanol; Methylglyoxal; (R)-Lactaldehyde; (R)-2-Hydroxybutane-1,2,4-tricarboxylate; (R)-2-Ethylmalate; alpha-Isopropylmalate; Acetylenedicarboxylate; (R)-S-Lactoylglutathione; 2-Hydroxyethylenedicarboxylate; 2-(alpha-Hydroxyethyl)thiamine diphosphate; Acetyl adenylate; 2-Propylmalate; Enzyme N6-(lipoyl)lysine; Enzyme N6-(dihydrolipoyl)lysine; [Dihydrolipoyllysine-residue acetyltransferase] S-acetyldihydrolipoyllysine

Modules complete in this genome
C4-dicarboxylic acid cycle, NADP - malic enzyme type (M00172)
CAM (Crassulacean acid metabolism), dark (M00168)
Pyruvate oxidation, pyruvate => acetyl-CoA (M00307)
CAM (Crassulacean acid metabolism), light (M00169)

Related pathways
Glycolysis / Gluconeogenesis; Citrate cycle (TCA cycle); Fatty acid biosynthesis; Alanine, aspartate and glutamate metabolism; Glycine, serine and threonine metabolism; Valine, leucine and isoleucine biosynthesis; Lysine biosynthesis; Glyoxylate and dicarboxylate metabolism; Propanoate metabolism; Butanoate metabolism; Nicotinate and nicotinamide metabolism
